# Tryptophan metabolism - Methyloraptor flagellatus
KEGG pathway mflg00380
Organism: Methyloraptor flagellatus (Prokaryotes > Bacteria > Alphaproteobacteria > Methyloraptor)
The steps and any description are KEGG's general ones. This genome's genes are matched to them by orthology.
Only part of this genome's gene assignments is listed here.
Class: Metabolism > Amino acid metabolism

[Reactions]
L-Tryptophan => L-Formylkynurenine. L-Tryptophan + Oxygen <=> L-Formylkynurenine (R00678, EC 1.13.11.11). Catalysed by tryptophan 2,3-dioxygenase: kynA (ABS361_22165).
3-Hydroxy-L-kynurenine => 3-Hydroxyanthranilate. 3-Hydroxy-L-kynurenine + H2O <=> 3-Hydroxyanthranilate + L-Alanine (R02668, EC 3.7.1.3). Catalysed by kynureninase: kynU (ABS361_22170).
3-Hydroxyanthranilate => Cinnavalininate. 2 3-Hydroxyanthranilate + 4 Oxygen <=> Cinnavalininate + 2 Superoxide + 2 Hydrogen peroxide + 2 H+ (R02670, EC 1.11.1.21). Catalysed by catalase-peroxidase: katG (ABS361_19730).
Indole-3-acetaldehyde => Indole-3-acetate. Indole-3-acetaldehyde + NAD+ + H2O <=> Indole-3-acetate + NADH + H+ (R02678, EC 1.2.1.3). Catalysed by aldehyde dehydrogenase (NAD+): ABS361_05260, ABS361_22020.
L-Formylkynurenine => Formylanthranilate. L-Formylkynurenine + H2O <=> Formylanthranilate + L-Alanine (R03936, EC 3.7.1.3). Catalysed by kynureninase: kynU.
L-Kynurenine => Anthranilate. L-Kynurenine + H2O <=> Anthranilate + L-Alanine (R00987, EC 3.7.1.3). Catalysed by kynureninase: kynU.
3-Hydroxykynurenamine => 4,8-Dihydroxyquinoline. 3-Hydroxykynurenamine + Oxygen <=> 4,8-Dihydroxyquinoline + Ammonia + Hydrogen peroxide (R04907, EC 1.4.3.4). Catalysed by monoamine oxidase: ABS361_09235.
2-Oxoadipate => Glutaryl-CoA. 2-Oxoadipate + CoA + NAD+ <=> Glutaryl-CoA + CO2 + NADH + H+ (R01933, EC 1.2.1.-). Catalysed by dihydrolipoyl dehydrogenase: lpdA (ABS361_07010), lpdA (ABS361_20270); 2-oxoglutarate dehydrogenase E2 component (dihydrolipoamide succinyltransferase): odhB (ABS361_20255).
5-Hydroxykynurenamine => 4,6-Dihydroxyquinoline. 5-Hydroxykynurenamine + H2O + Oxygen <=> 4,6-Dihydroxyquinoline + Ammonia + Hydrogen peroxide + H2O (R04908, EC 1.4.3.4). Catalysed by monoamine oxidase: ABS361_09235.
Serotonin => 5-Hydroxyindoleacetaldehyde. Serotonin + H2O + Oxygen <=> 5-Hydroxyindoleacetaldehyde + Ammonia + Hydrogen peroxide (R02908, EC 1.4.3.4). Catalysed by monoamine oxidase: ABS361_09235.
5-Hydroxyindoleacetaldehyde => 5-Hydroxyindoleacetate. 5-Hydroxyindoleacetaldehyde + NAD+ + H2O <=> 5-Hydroxyindoleacetate + H+ + NADH (R04903, EC 1.2.1.3). Catalysed by aldehyde dehydrogenase (NAD+): ABS361_05260, ABS361_22020.
Tryptamine => Indole-3-acetaldehyde. Tryptamine + H2O + Oxygen <=> Indole-3-acetaldehyde + Ammonia + Hydrogen peroxide (R02173, EC 1.4.3.4). Catalysed by monoamine oxidase: ABS361_09235.
